Allantoin Degradation (Anaerobic) (SMP0474976, PW495955)

Organism: Bacteroides clarus YIT 12056
Category: Metabolite Pathway / Metabolic
Propagated by homology from SMP0002064

Description
Allantoin can be degraded in anaerobic conditions. The first step involves allantoin being degraded by an allantoinase resulting in an allantoate. This compound in turn is metabolized by reacting with water and 2 hydrogen ions through an allantoate amidohydrolase resulting in the release of a carbon dioxide, ammonium and an S-ureidoglycine. The latter compund is further degrades through a S-ureidoglycine aminohydrolase resulting in the release of an ammonium and an S-ureidoglycolate. S-ureidoglycolate can be metabolized into oxalurate by two different reactions. The first reactions involves a NAD driven ureidoglycolate dehydrogenase resulting in the release of a hydrogen ion , an NADH and a oxalurate. On the other hand S-ureidoglycolate can react with NADP resulting in the release of an NADPH, a hydroge ion and an oxalurate. It is hypothesized that oxalurate can interact with a phosphate and release a a carbamoyl phosphate and an oxamate. The carbamoyl phosphate can be further degraded by reacting with an ADP, and a hydrogen ion through a carbamate kinase resulting in the release of an ammonium , ATP and carbon dioxide

Proteins
Dihydroorotase; Argininosuccinate synthase

Genes in the diagram
HMPREF9445_00349, HMPREF9445_00258, HMPREF9445_02237, HMPREF9445_00688, HMPREF9445_01752

Compounds and other labels in the diagram
(S)-(+)-allantoin; (S)-Ureidoglycolic acid; Adenosine diphosphate; Adenosine triphosphate; Allantoic acid; Ammonium; Carbamoyl phosphate; Carbon dioxide; Hydrogen Ion; NAD; NADH; NAD  H+; NADP; NADPH; Oxalureate; Oxamate; Phosphate; Protein; S-ureidoglycine; Water